One subsystem of 2653933.3 (emmamglass/ProbioticsAndWomensHealth), a genome-scale metabolic model of Citrobacter telavivensis: 6 reactions and 11 genes.
The model file names no subsystems; reactions are grouped by the subsystem or pathway that their identifiers have in BiGG, VMH, KEGG or MetaCyc, so a group may be only a fragment of its pathway.
Gene identifiers with a prefix, such as cama:F384_20830, appear to be sequence matches in KEGG and can belong to other species.

reaction | equation | compartment | EC | gene rule | PMID
3-Hydroxypropionyl-CoA hydro-lyase | 3-Hydroxypropanoyl-CoA <=> H2O + Acrylyl-CoA | cytosol | 4.2.1.116, 4.2.1.17 | cama:F384_20830 or cama:F384_12485 or dex:HWD60_13890 or aori:SD37_11980 | -
Propanoyl-Coa:(Acceptor) 2,3-Oxidoreductase | Acrylyl-CoA + FADH2 => FAD + Propionyl-CoA | cytosol | 1.3.99.3 | mmi:MMAR_4741 or rpy:Y013_03385 | -
L-Aspartate 1-Carboxy-Lyase (Beta-Alanine-Forming) | L-Aspartate + H+ => beta-Alanine + CO2 | cytosol | 4.1.1.11, 4.1.1.15 | cama:F384_00740 | -
3-Aminopropanoate:2-oxoglutarate aminotransferase | beta-Alanine + 2-Oxoglutarate <=> 3-Oxopropanoate + L-Glutamate | cytosol | 2.6.1.19, 2.6.1.55 | cfar:CI104_01420 or cama:F384_14500 | -
Pantoate:Beta-Alanine Ligase (Amp-Forming) | ATP + beta-Alanine + Pantoate => PAN + PPi + AMP + 2 H+ | cytosol | 6.3.2.1 | cama:F384_00745 | -
Malonyl-CoA Decarboxylase | H+ + Malonyl-CoA => CO2 + Acetyl-CoA | cytosol | 4.1.1.9 | sme:SMa0151 | -

Subsystem: beta-Alanine metabolism